Organism: Notiomystis cincta. Proteins placed by automatic annotation (unreviewed entries).

Member: Delta(14)-sterol reductase (EC 1.3.1.70). Genes: Lbr (NOTCIN_R05393, A0A7K6VB59)
  4,4-dimethyl-5alpha-cholesta-8,24-dien-3beta-ol + NADP(+) = 4,4-dimethyl-5alpha-cholesta-8,14,24-trien-3beta-ol + NADPH + H(+) [RHEA:18561]
  4,4-dimethyl-8,14-cholestadien-3beta-ol + NADPH + H(+) = 4,4-dimethyl-5alpha-cholest-8-en-3beta-ol + NADP(+) [RHEA:46812]
  5alpha-cholest-8,14-dien-3beta-ol + NADPH + H(+) = 5alpha-cholest-8-en-3beta-ol + NADP(+) [RHEA:46456]
Member: 7-dehydrocholesterol reductase (EC 1.3.1.21). Genes: Dhcr7 (NOTCIN_R04085, A0A7K6UR89)
  cholesterol + NADP(+) = 7-dehydrocholesterol + NADPH + H(+) [RHEA:23984]
  7-dehydrodesmosterol + NADPH + H(+) = desmosterol + NADP(+) [RHEA:46740]

Pathway: cholesterol biosynthesis (steroid biosynthesis) in Notiomystis cincta.
